Pyruvate metabolism in Corynebacterium bouchesdurhonense DSM 100846
Subsystem of AGORA2 Corynebacterium bouchesdurhonense DSM 100846, a genome-scale metabolic model of Corynebacterium bouchesdurhonense DSM 100846, version 2.01. It holds 12 reactions and 16 genes.

1. Dihydroxyacetone phosphotransferase (DHAPT), EC 2.7.1.121
   glycerone + Phosphoenolpyruvate → Dihydroxyacetone phosphate + Pyruvate  (cytosol)
   Genes: BN4252_RS04520 or BN4252_RS02425
   MetaNetX MNXR1539

2. 2-aceto-2-hydroxybutanoate synthase (ACHBS), EC 2.2.1.6
   2-Oxobutanoate + H+ + Pyruvate → (S)-2-Aceto-2-hydroxybutanoate + CO2  (cytosol)
   Genes: BN4252_RS05530 or BN4252_RS05525
   MetaNetX MNXR76182

3. pyruvate dehydrogenase (PDH), EC 1.2.1, 1.2.1.51, 1.2.4.1
   CoA + NAD+ + Pyruvate → Acetyl-CoA + CO2 + NADH  (cytosol)
   Genes: BN4252_RS04720 or BN4252_RS08135 or BN4252_RS04515

4. Acetyl-CoA:carbon-dioxide ligase (ADP-forming) (ACCOACL), EC 6.4.1.2
   Acetyl-CoA + Carboxybiotin-carboxyl-carrier protein → Holocarboxylase (biotin covalent bound to Lys residue of apoC) + Malonyl-CoA  (cytosol)
   Genes: BN4252_RS09390 and BN4252_RS09390
   MetaNetX MNXR48676

5. phosphotransacetylase (PTAr), EC 2.3.1.8
   Acetyl-CoA + phosphate ⇌ Acetyl phosphate + CoA  (cytosol)
   Genes: BN4252_RS00195
   MetaNetX MNXR4502

6. acetate kinase (ACKr), EC 2.7.2.1
   Acetate + ATP ⇌ Acetyl phosphate + ADP  (cytosol)
   Genes: BN4252_RS00200
   MetaNetX MNXR390

7. acylphosphatase (2) (ACYP_2), EC 3.6.1.7
   Acetyl phosphate + H2O → Acetate + H+ + phosphate  (cytosol)
   Genes: BN4252_RS04015
   MetaNetX MNXR461

8. pyruvate formate lyase (PFL), EC 2.3.1.54
   CoA + Pyruvate → Acetyl-CoA + Formate  (cytosol)
   Genes: BN4252_RS03435 or BN4252_RS03430
   MetaNetX MNXR4175

9. pyruvate oxidase (POX), EC 1.2.2.2
   H2O + Pyruvate + Ubiquinone-8 → Acetate + CO2 + Ubiquinol-8  (cytosol)
   Genes: BN4252_RS06250
   MetaNetX MNXR55841

10. pyruvate decarboxylase (PYRDC), EC 4.1.1.1
   H+ + Pyruvate → Acetaldehyde + CO2  (cytosol)
   Genes: BN4252_RS04950
   MetaNetX MNXR4550

11. L-Lactate dehydrogenase (ubiquinone) (L_LACD2), EC 1.1.2.3
   L-lactate + Ubiquinone-8 → Pyruvate + Ubiquinol-8  (cytosol)
   Genes: BN4252_RS06025
   MetaNetX MNXR55668

12. L-Lactate dehydrogenase (menaquinone) (L_LACD3), EC 1.1.2.3
   L-lactate + Menaquinone 8 → Menaquinol 8 + Pyruvate  (cytosol)
   Genes: BN4252_RS06025
   MetaNetX MNXR69304

Genes: BN4252_RS09390, BN4252_RS05530, BN4252_RS05525, BN4252_RS00200, BN4252_RS04015, BN4252_RS04520, BN4252_RS02425, BN4252_RS06025, BN4252_RS04720, BN4252_RS08135, BN4252_RS04515, BN4252_RS03435, BN4252_RS03430, BN4252_RS06250, BN4252_RS00195, BN4252_RS04950